Pathway: Pantothenate and CoA biosynthesis - Pseudodesulfovibrio cashew
KEGG pathway psel00770
Organism: Pseudodesulfovibrio cashew (Prokaryotes > Bacteria > Thermodesulfobacteriota > Pseudodesulfovibrio)
Genes are placed on KEGG's reference pathway by orthology. The organism may not use every step.
Class: Metabolism > Metabolism of cofactors and vitamins

## Pantothenate biosynthesis, valine/L-aspartate => pantothenate (module M00119, partly present)
Step 1: L-Valine <=> 3-Methyl-2-oxobutanoic acid. L-Valine + 2-Oxoglutarate <=> 3-Methyl-2-oxobutanoic acid + L-Glutamate (R01214, EC 2.6.1.42). Catalysed by branched-chain amino acid aminotransferase: GM415_12760, GM415_13500.
Step 2: 3-Methyl-2-oxobutanoic acid => 2-Dehydropantoate. 5,10-Methylenetetrahydrofolate + 3-Methyl-2-oxobutanoic acid + H2O <=> Tetrahydrofolate + 2-Dehydropantoate (R01226, EC 2.1.2.11). Catalysed by 3-methyl-2-oxobutanoate hydroxymethyltransferase: panB (GM415_06425).
Step 3: 2-Dehydropantoate <=> (R)-Pantoate. Reaction R02472. No gene is listed for this step.
Step 4: New starting compound: L-Aspartate => beta-Alanine. L-Aspartate <=> beta-Alanine + CO2 (R00489, EC 4.1.1.11). Catalysed by aspartate 1-decarboxylase: GM415_01270.
Step 5: (R)-Pantoate + beta-Alanine => Pantothenate. ATP + (R)-Pantoate + beta-Alanine <=> AMP + Diphosphate + Pantothenate (R02473, EC 6.3.2.1). Catalysed by pantoate--beta-alanine ligase: GM415_01265.

## Further reactions
* D-4'-Phosphopantothenate => (R)-4'-Phosphopantothenoyl-L-cysteine. CTP + D-4'-Phosphopantothenate + L-Cysteine <=> CMP + Diphosphate + (R)-4'-Phosphopantothenoyl-L-cysteine (R04231, EC 6.3.2.5). Catalysed by phosphopantothenoylcysteine decarboxylase / phosphopantothenate---cysteine ligase: coaBC (GM415_05050).
* (R)-4'-Phosphopantothenoyl-L-cysteine => Pantetheine 4'-phosphate. (R)-4'-Phosphopantothenoyl-L-cysteine <=> Pantetheine 4'-phosphate + CO2 (R03269, EC 4.1.1.36). Catalysed by phosphopantothenoylcysteine decarboxylase / phosphopantothenate---cysteine ligase: coaBC.
* Pantetheine 4'-phosphate <=> Dephospho-CoA. ATP + Pantetheine 4'-phosphate <=> Diphosphate + Dephospho-CoA (R03035, EC 2.7.7.3). Catalysed by pantetheine-phosphate adenylyltransferase: coaD (GM415_14600).
* Pantothenate => D-4'-Phosphopantothenate. ATP + Pantothenate <=> ADP + D-4'-Phosphopantothenate (R03018, EC 2.7.1.33). Catalysed by type III pantothenate kinase: GM415_02870.
* Pantetheine 4'-phosphate <=> Dephospho-CoA. Dephospho-CoA + H2O <=> Pantetheine 4'-phosphate + AMP (R03036, EC 3.6.1.9). Catalysed by nucleoside triphosphate diphosphatase: mazG (GM415_15900).
* CoA + Apo-[acyl-carrier protein] => Acyl-carrier protein + Adenosine 3',5'-bisphosphate. CoA + Apo-[acyl-carrier protein] <=> Adenosine 3',5'-bisphosphate + Acyl-carrier protein (R01625, EC 2.7.8.7). Catalysed by holo-[acyl-carrier protein] synthase: GM415_14355.
* Pyruvate => (S)-2-Acetolactate. (S)-2-Acetolactate + CO2 <=> 2 Pyruvate (R00226, EC 2.2.1.6). Catalysed by acetolactate synthase I/II/III large subunit: ilvB (GM415_14535), ilvB (GM415_14780); acetolactate synthase I/III small subunit: ilvN (GM415_05510), ilvN (GM415_14530), ilvN (GM415_14775).
* (S)-2-Acetolactate => (R)-2,3-Dihydroxy-3-methylbutanoate. (R)-2,3-Dihydroxy-3-methylbutanoate + NADP+ <=> (S)-2-Acetolactate + NADPH + H+ (R04439, EC 1.1.1.86). Catalysed by ketol-acid reductoisomerase: ilvC (GM415_09135), ilvC (GM415_14525), ilvC (GM415_17865).
* (R)-2,3-Dihydroxy-3-methylbutanoate => 3-Methyl-2-oxobutanoic acid. (R)-2,3-Dihydroxy-3-methylbutanoate <=> 3-Methyl-2-oxobutanoic acid + H2O (R04441, EC 4.2.1.9). Catalysed by dihydroxy-acid dehydratase: ilvD (GM415_07670).
* 5,6-Dihydrouracil => 3-Ureidopropionate. 5,6-Dihydrouracil + H2O <=> 3-Ureidopropionate (R02269, EC 3.5.2.2). Catalysed by dihydropyrimidinase: hydA (GM415_00455).
* 3-Ureidopropionate => beta-Alanine. 3-Ureidopropionate + H2O <=> beta-Alanine + CO2 + Ammonia (R00905, EC 3.5.1.6). Catalysed by beta-ureidopropionase / N-carbamoyl-L-amino-acid hydrolase: GM415_09140, GM415_17860.
* Pantetheine => Pantetheine 4'-phosphate. ATP + Pantetheine <=> ADP + Pantetheine 4'-phosphate (R02971, EC 2.7.1.33). Catalysed by type III pantothenate kinase: GM415_02870.
* N-((R)-Pantothenoyl)-L-cysteine => (R)-4'-Phosphopantothenoyl-L-cysteine. ATP + N-((R)-Pantothenoyl)-L-cysteine <=> ADP + (R)-4'-Phosphopantothenoyl-L-cysteine (R04391, EC 2.7.1.33). Catalysed by type III pantothenate kinase: GM415_02870.

## Modules complete in this genome
* Valine/isoleucine biosynthesis, pyruvate => valine / 2-oxobutanoate => isoleucine (M00019)
